Organism: [Clostridium] fimetarium. Proteins placed by automatic annotation (unreviewed entries).

Sub-pathway: glycine from L-serine
Step 1 of 1: glycine hydroxymethyltransferase (EC 2.1.2.1). Genes: glyA (SAMN05421659_107166, A0A1I0QBW7)
  (6R)-5,10-methylene-5,6,7,8-tetrahydrofolate + glycine + H2O = (6S)-5,6,7,8-tetrahydrofolate + L-serine [RHEA:15481]

Pathway: glycine biosynthesis (amino-acid biosynthesis) in [Clostridium] fimetarium.
